Organism: Erythrobacter mangrovi. Proteins placed by automatic annotation (unreviewed entries).

Sub-pathway: adenosylcobalamin from cob(II)yrinate a,c-diamide
Step 2 of 7: corrinoid adenosyltransferase (EC 2.5.1.17). Genes: HQR01_06620 (A0A7D3XH57)
  2 cob(II)yrinate a,c diamide + reduced [electron-transfer flavoprotein] + 2 ATP = 2 adenosylcob(III)yrinate a,c-diamide + 2 triphosphate + oxidized [electron-transfer flavoprotein] + 3 H(+) [RHEA:11528]
  2 cob(II)alamin + reduced [electron-transfer flavoprotein] + 2 ATP = 2 adenosylcob(III)alamin + 2 triphosphate + oxidized [electron-transfer flavoprotein] + 3 H(+) [RHEA:28671]

Pathway: adenosylcobalamin biosynthesis (cofactor biosynthesis) in Erythrobacter mangrovi.
